Organism: Pseudoduganella lutea. Proteins placed by automatic annotation (unreviewed entries).

Sub-pathway: isopentenyl diphosphate from 1-deoxy-D-xylulose 5-phosphate
Step 1 of 6: 1-deoxy-D-xylulose-5-phosphate reductoisomerase (EC 1.1.1.267). Genes: dxr (EWM63_24405, A0A4P6L375)
  2-C-methyl-D-erythritol 4-phosphate + NADP(+) = 1-deoxy-D-xylulose 5-phosphate + NADPH + H(+) [RHEA:13717]
Step 2 of 6: 2-C-methyl-D-erythritol 4-phosphate cytidylyltransferase (EC 2.7.7.60). Genes: ispD (EWM63_21290, A0A4P6L2Y9)
  2-C-methyl-D-erythritol 4-phosphate + CTP + H(+) = 4-CDP-2-C-methyl-D-erythritol + diphosphate [RHEA:13429]
Step 3 of 6: 4-(cytidine 5'-diphospho)-2-C-methyl-D-erythritol kinase (EC 2.7.1.148). Genes: ispE (EWM63_10735, A0A4P6KWP9)
  4-CDP-2-C-methyl-D-erythritol + ATP = 4-CDP-2-C-methyl-D-erythritol 2-phosphate + ADP + H(+) [RHEA:18437]
Step 4 of 6: 2-C-methyl-D-erythritol 2,4-cyclodiphosphate synthase (EC 4.6.1.12). Genes: ispF (EWM63_21295, A0A4P6L180)
  4-CDP-2-C-methyl-D-erythritol 2-phosphate = 2-C-methyl-D-erythritol 2,4-cyclic diphosphate + CMP [RHEA:23864]
Step 5 of 6: (E)-4-hydroxy-3-methylbut-2-enyl-diphosphate synthase (flavodoxin) (EC 1.17.7.3). Genes: ispG (EWM63_20765, A0A4P6L1N8)
  (2E)-4-hydroxy-3-methylbut-2-enyl diphosphate + oxidized [flavodoxin] + H2O + 2 H(+) = 2-C-methyl-D-erythritol 2,4-cyclic diphosphate + reduced [flavodoxin] [RHEA:43604]
Step 6 of 6: 4-hydroxy-3-methylbut-2-enyl diphosphate reductase (EC 1.17.7.4). Genes: ispH (EWM63_18630, A0A4P6L020)
  isopentenyl diphosphate + 2 oxidized [2Fe-2S]-[ferredoxin] + H2O = (2E)-4-hydroxy-3-methylbut-2-enyl diphosphate + 2 reduced [2Fe-2S]-[ferredoxin] + 2 H(+) [RHEA:24488]
  dimethylallyl diphosphate + 2 oxidized [2Fe-2S]-[ferredoxin] + H2O = (2E)-4-hydroxy-3-methylbut-2-enyl diphosphate + 2 reduced [2Fe-2S]-[ferredoxin] + 2 H(+) [RHEA:24825]

Pathway: isopentenyl diphosphate biosynthesis via DXP pathway (isoprenoid biosynthesis) in Pseudoduganella lutea.
